# C18h18orf63
Organism: Rattus norvegicus (translated from human by orthology)
Identifier: D3Z8L1

Regulation collected from pathway and interaction resources:
A0A0G2JSI8 regulates transcription of C18h18orf63 [HTRIdb; PMID 20610535]
Foxp3 regulates transcription of C18h18orf63 [HTRIdb; PMID 20554955]